Regulon: MDP0000435971 targets
Species: Malus domestica
Database: PlantRegMap
Method: promoter scan with the factor's binding motif, no further support

Genes with the motif in their promoter (550):
MDP0000291971, MDP0000157686, MDP0000266067, MDP0000261936, MDP0000255974, MDP0000627820, MDP0000161123, MDP0000805898, MDP0000254050, MDP0000937996, MDP0000251925, MDP0000176892, MDP0000557597, MDP0000807232, MDP0000324885, MDP0000189502, MDP0000297413, MDP0000162019, MDP0000137561, MDP0000173088, MDP0000129348, MDP0000315038, MDP0000671527, MDP0000207073, MDP0000369413,
MDP0000145183, MDP0000222668, MDP0000284498, MDP0000487911, MDP0000135784, MDP0000152359, MDP0000949683, MDP0000263222, MDP0000401049, MDP0000137403, MDP0000552419, MDP0000203178, MDP0000147906, MDP0000353691, MDP0000187908, MDP0000230681, MDP0000119809, MDP0000174526, MDP0000798964, MDP0000218746, MDP0000899351, MDP0000936992, MDP0000308515, MDP0000298165, MDP0000065186,
MDP0000298788, MDP0000267140, MDP0000314733, MDP0000336695, MDP0000773033, MDP0000392053, MDP0000185616, MDP0000170251, MDP0000127951, MDP0000280003, MDP0000126508, MDP0000138086, MDP0000562306, MDP0000122345, MDP0000444367, MDP0000243290, MDP0000245524, MDP0000359103, MDP0000258983, MDP0000208497, MDP0000183456, MDP0000237778, MDP0000162162, MDP0000412275, MDP0000241032,
MDP0000212251, MDP0000140078, MDP0000301703, MDP0000250594, MDP0000144366, MDP0000246295, MDP0000302021, MDP0000269939, MDP0000241462, MDP0000234215, MDP0000221919, MDP0000120956, MDP0000542055, MDP0000224754, MDP0000675070, MDP0000397540, MDP0000200455, MDP0000049514, MDP0000298826, MDP0000842702, MDP0000570730, MDP0000352572, MDP0000153203, MDP0000296516, MDP0000123241,
MDP0000389630, MDP0000247810, MDP0000781028, MDP0000216168, MDP0000093999, MDP0000265455, MDP0000248759, MDP0000697638, MDP0000213950, MDP0000293357, MDP0000129750, MDP0000613486, MDP0000208025, MDP0000661407, MDP0000378203, MDP0000873667, MDP0000177219, MDP0000148156, MDP0000485762, MDP0000165352, MDP0000239410, MDP0000121806, MDP0000222463, MDP0000295251, MDP0000574827,
MDP0000238027, MDP0000233072, MDP0000124220, MDP0000175335, MDP0000154393, MDP0000654233, MDP0000175680, MDP0000770418, MDP0000259520, MDP0000392114, MDP0000396119, MDP0000060934, MDP0000119610, MDP0000842264, MDP0000231512, MDP0000386314, MDP0000674666, MDP0000676670, MDP0000547986, MDP0000374902, MDP0000207982, MDP0000368496, MDP0000210498, MDP0000480237, MDP0000166457,
MDP0000232760, MDP0000303637, MDP0000897968, MDP0000768821, MDP0000171850, MDP0000226796, MDP0000245193, MDP0000380177, MDP0000264230, MDP0000177790, MDP0000278119, MDP0000252819, MDP0000315306, MDP0000181332, MDP0000874072, MDP0000302583, MDP0000296280, MDP0000200491, MDP0000458656, MDP0000673779, MDP0000800924, MDP0000177228, MDP0000351592, MDP0000153957, MDP0000138218,
MDP0000233681, MDP0000848610, MDP0000119880, MDP0000276202, MDP0000759299, MDP0000663790, MDP0000178517, MDP0000343351, MDP0000251339, MDP0000283979, MDP0000270753, MDP0000254985, MDP0000226697, MDP0000332959, MDP0000144518, MDP0000245949, MDP0000259935, MDP0000160876, MDP0000297052, MDP0000369123, MDP0000295839, MDP0000777241, MDP0000242488, MDP0000276227, MDP0000200319,
MDP0000729114, MDP0000047696, MDP0000131100, MDP0000255398, MDP0000942545, MDP0000134824, MDP0000129374, MDP0000522838, MDP0000269551, MDP0000134992, MDP0000526368, MDP0000515859, MDP0000853535, MDP0000445374, MDP0000146047, MDP0000276616, MDP0000322576, MDP0000293639, MDP0000144697, MDP0000193044, MDP0000848640, MDP0000368415, MDP0000260247, MDP0000921319, MDP0000357993,
MDP0000667525, MDP0000396030, MDP0000321880, MDP0000226799, MDP0000228493, MDP0000349552, MDP0000246141, MDP0000243827, MDP0000408818, MDP0000175691, MDP0000733437, MDP0000653679, MDP0000235425, MDP0000183197, MDP0000251398, MDP0000171684, MDP0000210557, MDP0000261851, MDP0000193828, MDP0000347675, MDP0000151362, MDP0000368233, MDP0000233228, MDP0000251415, MDP0000313741,
MDP0000257492, MDP0000285944, MDP0000147600, MDP0000535685, MDP0000135953, MDP0000221249, MDP0000603877, MDP0000854242, MDP0000290896, MDP0000835088, MDP0000168177, MDP0000720039, MDP0000766001, MDP0000180642, MDP0000667053, MDP0000550069, MDP0000157946, MDP0000124256, MDP0000333926, MDP0000515865, MDP0000296128, MDP0000324991, MDP0000243120, MDP0000669738, MDP0000174599,
MDP0000508654, MDP0000249114, MDP0000361876, MDP0000010610, MDP0000325733, MDP0000244021, MDP0000209277, MDP0000186666, MDP0000524742, MDP0000261677, MDP0000243222, MDP0000119957, MDP0000366665, MDP0000282118, MDP0000228819, MDP0000658332, MDP0000772055, MDP0000279453, MDP0000312565, MDP0000207889, MDP0000300171, MDP0000141615, MDP0000242402, MDP0000295586, MDP0000681201,
MDP0000221028, MDP0000314207, MDP0000154007, MDP0000310094, MDP0000544533, MDP0000268037, MDP0000896053, MDP0000140994, MDP0000322257, MDP0000323552, MDP0000795703, MDP0000899377, MDP0000137305, MDP0000209181, MDP0000299025, MDP0000212002, MDP0000293754, MDP0000277093, MDP0000483598, MDP0000284006, MDP0000772373, MDP0000147494, MDP0000717472, MDP0000262892, MDP0000126130,
MDP0000172186, MDP0000795631, MDP0000568623, MDP0000497083, MDP0000154603, MDP0000186260, MDP0000473373, MDP0000331809, MDP0000216705, MDP0000266699, MDP0000155181, MDP0000451701, MDP0000319223, MDP0000933461, MDP0000193731, MDP0000142472, MDP0000836165, MDP0000352931, MDP0000319048, MDP0000262967, MDP0000177278, MDP0000303096, MDP0000589579, MDP0000310826, MDP0000220074,
MDP0000154945, MDP0000308301, MDP0000317816, MDP0000251418, MDP0000247019, MDP0000309290, MDP0000617209, MDP0000140844, MDP0000140342, MDP0000460658, MDP0000196545, MDP0000284257, MDP0000312793, MDP0000130373, MDP0000170940, MDP0000167408, MDP0000305147, MDP0000386842, MDP0000136031, MDP0000136785, MDP0000918616, MDP0000216285, MDP0000126730, MDP0000907499, MDP0000165016,
MDP0000381510, MDP0000132452, MDP0000139805, MDP0000641053, MDP0000240133, MDP0000314259, MDP0000219545, MDP0000322696, MDP0000877096, MDP0000259991, MDP0000146424, MDP0000664885, MDP0000147834, MDP0000354630, MDP0000124621, MDP0000151314, MDP0000647231, MDP0000313525, MDP0000187008, MDP0000215762, MDP0000130738, MDP0000303963, MDP0000277055, MDP0000214647, MDP0000724726,
MDP0000166644, MDP0000346936, MDP0000253995, MDP0000756723, MDP0000291386, MDP0000165906, MDP0000917550, MDP0000223875, MDP0000182740, MDP0000219696, MDP0000205768, MDP0000309382, MDP0000169719, MDP0000164915, MDP0000137073, MDP0000572534, MDP0000874189, MDP0000148493, MDP0000304340, MDP0000903083, MDP0000271965, MDP0000189425, MDP0000168278, MDP0000874166, MDP0000207062,
MDP0000936042, MDP0000230346, MDP0000843889, MDP0000607436, MDP0000840031, MDP0000288948, MDP0000506624, MDP0000360716, MDP0000304347, MDP0000230189, MDP0000291594, MDP0000293071, MDP0000745223, MDP0000272366, MDP0000271975, MDP0000135762, MDP0000223668, MDP0000369726, MDP0000320566, MDP0000343636, MDP0000252658, MDP0000218090, MDP0000844682, MDP0000190336, MDP0000166195,
MDP0000251942, MDP0000744798, MDP0000881442, MDP0000305338, MDP0000313040, MDP0000172987, MDP0000948924, MDP0000216682, MDP0000153820, MDP0000842815, MDP0000245028, MDP0000215023, MDP0000331376, MDP0000202417, MDP0000285589, MDP0000151457, MDP0000685992, MDP0000859087, MDP0000216913, MDP0000215761, MDP0000119345, MDP0000296511, MDP0000581822, MDP0000262939, MDP0000272931,
MDP0000251717, MDP0000242368, MDP0000222418, MDP0000267064, MDP0000220797, MDP0000195987, MDP0000227406, MDP0000211018, MDP0000276544, MDP0000275332, MDP0000184200, MDP0000131980, MDP0000200257, MDP0000293703, MDP0000358364, MDP0000239808, MDP0000190591, MDP0000250031, MDP0000239407, MDP0000530871, MDP0000208128, MDP0000230915, MDP0000139980, MDP0000517546, MDP0000372941,
MDP0000842296, MDP0000397984, MDP0000251648, MDP0000262666, MDP0000132431, MDP0000269176, MDP0000131883, MDP0000302222, MDP0000201854, MDP0000299946, MDP0000268526, MDP0000916433, MDP0000428199, MDP0000149412, MDP0000140853, MDP0000169680, MDP0000504101, MDP0000248064, MDP0000301199, MDP0000317186, MDP0000795740, MDP0000165715, MDP0000260817, MDP0000256783, MDP0000834828,
MDP0000354215, MDP0000135566, MDP0000300434, MDP0000245366, MDP0000177022, MDP0000480217, MDP0000251524, MDP0000369264, MDP0000483080, MDP0000840209, MDP0000614481, MDP0000813091, MDP0000258530, MDP0000666568, MDP0000198877, MDP0000193798, MDP0000259808, MDP0000213674, MDP0000155474, MDP0000317977, MDP0000354030, MDP0000282398, MDP0000277046, MDP0000187495, MDP0000700036
